L-threonine biosynthesis in Pasteurella bettyae CCUG 2042

Class: Amino-acid biosynthesis. Proteins placed by automatic annotation (unreviewed entries).

Sub-pathway: L-threonine from L-aspartate
Step 1 of 5: aspartate kinase (EC 2.7.2.4). Genes: HMPREF1052_0493 (I3D7X2)
  L-aspartate + ATP = 4-phospho-L-aspartate + ADP [RHEA:23776]
Step 1 of 5: aspartate kinase (EC 2.7.2.4); homoserine dehydrogenase (EC 1.1.1.3). Genes: HMPREF1052_0607 (I3D7R6)
  L-aspartate + ATP = 4-phospho-L-aspartate + ADP [RHEA:23776]
  L-homoserine + NAD(+) = L-aspartate 4-semialdehyde + NADH + H(+) [RHEA:15757]
  L-homoserine + NADP(+) = L-aspartate 4-semialdehyde + NADPH + H(+) [RHEA:15761]
Step 2 of 5: aspartate-semialdehyde dehydrogenase (EC 1.2.1.11). Genes: asd (HMPREF1052_0425, I3DBN8)
  L-aspartate 4-semialdehyde + phosphate + NADP(+) = 4-phospho-L-aspartate + NADPH + H(+) [RHEA:24284]
Step 4 of 5: homoserine kinase (EC 2.7.1.39). Genes: thrB (HMPREF1052_0606, I3D7R2)
  L-homoserine + ATP = O-phospho-L-homoserine + ADP + H(+) [RHEA:13985]
Step 5 of 5: threonine synthase (EC 4.2.3.1). Genes: thrC (HMPREF1052_0605, I3D7N7)
  O-phospho-L-homoserine + H2O = L-threonine + phosphate [RHEA:10840]
